Lipopolysaccharide Biosynthesis / Recycling in Trueperella bernardiae LCDC 89 0504
Subsystem of EMBL GEMs Trueperella bernardiae LCDC 89 0504, a genome-scale metabolic model of Trueperella bernardiae LCDC 89 0504. It holds 4 reactions.
The model file names no subsystems; reactions are grouped by the subsystem or pathway that their identifiers have in BiGG, VMH, KEGG or MetaCyc, so a group may be only a fragment of its pathway.

reaction | equation | compartment | EC | gene rule | PMID
Galactosyltransferase LPS O antigen biosynthesis | Undecaprenyl phosphate + UDPgalactose → UMP + Undecaprenyl-diphosphate-galactose | cytosol | - | - | -
Rhamnosyl transferase LPS O antigen biosynthesis | DTDP-L-rhamnose + Undecaprenyl-diphosphate-galactose → DTDP + H+ + Undecaprenyl-diphosphate-galactose-rhamnose | cytosol | - | - | -
Mannosyl transferase LPS O antigen biosynthesis | GDP-D-mannose + Undecaprenyl-diphosphate-galactose-rhamnose → GDP + H+ + Undecaprenyl-diphosphate-galactose-rhamnose-mannose | cytosol | - | - | -
Abequosyl transferase LPS O antigen biosynthesis | Undecaprenyl-diphosphate-galactose-rhamnose-mannose + CDP-abequose → CDP + H+ + Undecaprenyl diphosphate galactose-rhamnose-mannose-abequose | cytosol | - | - | -